# Polyketide sugar unit biosynthesis - Streptococcus sanguinis
KEGG pathway ssa00523
Organism: Streptococcus sanguinis (Prokaryotes > Bacteria > Bacilli > Streptococcus)
The steps and any description are KEGG's general ones. This genome's genes are matched to them by orthology.
Class: Metabolism > Metabolism of terpenoids and polyketides

[dTDP-L-Rha biosynthesis, Glc-1P => dTDP-L-Rha (module M00793, complete in this genome)]
1) D-Glucose 1-phosphate => dTDP-glucose. dTTP + D-Glucose 1-phosphate <=> Diphosphate + dTDP-glucose (R02328, EC 2.7.7.24). Catalysed by glucose-1-phosphate thymidylyltransferase: rmlA (SSA_1411).
2) dTDP-glucose => dTDP-4-oxo-6-deoxy-D-glucose. dTDP-glucose <=> dTDP-4-oxo-6-deoxy-D-glucose + H2O (R06513, EC 4.2.1.46). Catalysed by dTDP-glucose 4,6-dehydratase: rmlB (SSA_1409).
3) dTDP-4-oxo-6-deoxy-D-glucose <=> dTDP-4-dehydro-beta-L-rhamnose (R06514, EC 5.1.3.13). Catalysed by dTDP-4-dehydrorhamnose 3,5-epimerase: rmlC (SSA_1410).
4) dTDP-4-dehydro-beta-L-rhamnose => dTDP-L-rhamnose. dTDP-L-rhamnose + NADP+ <=> dTDP-4-dehydro-beta-L-rhamnose + NADPH + H+ (R02777, EC 1.1.1.133). Catalysed by dTDP-4-dehydrorhamnose reductase: rmlD (SSA_0858).

[Compounds on the reference map, across all species]
D-Glucose 1-phosphate; dTDP-4-dehydro-beta-L-rhamnose; dTDP-glucose; dTDP-6-deoxy-beta-L-talose; dTDP-L-rhamnose; dTDP-4-amino-4,6-dideoxy-D-glucose; dTDP-D-glucuronate; dTDP-3,4-dioxo-2,6-dideoxy-D-glucose; dTDP-D-fucose; dTDP-4-dimethylamino-4,6-dideoxy-5-C-methyl-D-allose; dTDP-4-oxo-5-C-methyl-L-rhamnose; dTDP-4-amino-4,6-dideoxy-5-C-methyl-D-allose; dTDP-4-oxo-6-deoxy-D-glucose; dTDP-3-oxo-6-deoxy-D-glucose; dTDP-3-oxo-4,6-dideoxy-D-glucose; dTDP-3-amino-3,4,6-trideoxy-D-glucose; dTDP-D-desosamine; dTDP-6-deoxy-D-allose; dTDP-3-methyl-4-oxo-2,6-dideoxy-L-allose; dTDP-L-mycarose; Maltol; dTDP-L-megosamine; dTDP-L-olivose; dTDP-L-oleandrose; dTDP-4-oxo-2,6-dideoxy-D-glucose; dTDP-3-amino-3,6-dideoxy-D-glucose; dTDP-4-oxo-6-deoxy-D-allose; dTDP-4-oxo-2,6-dideoxy-L-mannose; dTDP-4-oxo-2,6-dideoxy-D-allose; dTDP-D-mycaminose; dTDP-3-amino-2,3,6-trideoxy-4-keto-D-glucose; dTDP-5-dimethyl-L-lyxose; dTDP-3-oxo-2,6-dideoxy-D-glucose; dTDP-2,6-dideoxy-D-kanosamine; dTDP-D-angolosamine; dTDP-4-oxo-2,3,6-trideoxy-D-glucose; dTDP-4-amino-2,3,4,6-tetradeoxy-D-glucose; dTDP-D-forosamine; dTDP-3-methyl-4-oxo-2,6-dideoxy-D-glucose; dTDP-3-amino-3,6-dideoxy-alpha-D-galactopyranose; dTDP-3-dimethylamino-3,6-dideoxy-alpha-D-galactopyranose; dTDP-3-dehydro-6-deoxy-alpha-D-galactopyranose; dTDP-3-acetamido-3,6-dideoxy-alpha-D-galactopyranose; dTDP-alpha-D-fucofuranose; dTDP-3-O-methyl-4-oxo-2,6-dideoxy-L-mannose; dTDP-3-N,N-dimethylamino-2,3,6-trideoxy-4-keto-D-glucose; dTDP-3-N,N-dimethylamino-4-oxo-2,3,6-trideoxy-L-allose; dTDP-4-hydroxyamino-4,6-dideoxy-alpha-D-glucose; dTDP-4-deoxy-4-thio-alpha-D-digitoxose; dTDP-3-O-methyl-beta-L-rhamnose; dTDP-4-oxo-alpha-D-xylose; dTDP-4-oxo-2-deoxy-alpha-D-pentos-2-ene; dTDP-4-oxo-2-deoxy-beta-L-xylose; dTDP-4-amino-2,4-dideoxy-beta-L-xylose; dTDP-4-methylamino-2,4-dideoxy-beta-L-xylose; dTDP-4-ethylamino-3-O-methyl-2,4-dideoxy-L-threo-pentopyranose; dTDP-3-methyl-4-oxo-alpha-D-ribopyranose; dTDP-madurosamine

[Modules complete in this genome]
dTDP-L-Rha biosynthesis, Glc-1P => dTDP-L-Rha (M00793)

[Related pathways]
Novobiocin biosynthesis; Amino sugar and nucleotide sugar metabolism; Streptomycin biosynthesis
